Il6st
Organism: Mus musculus (translated from human by orthology)
Modification: phosphorylation
Protein name: Interleukin-6 receptor subunit beta

Substrates and sites (the sources may list a subunit or partner of the modifying enzyme):
- Il6st: Ser657 [SIGNOR; PMID 8511589]; Ser659 [SIGNOR; PMID 8511589]
- Jak2: Tyr1007 [SIGNOR; PMID 9716487]; Tyr1008 [SIGNOR; PMID 9716487]